Organism: Petunia axillaris
Source: MapMan bin assignment (PLAZA 5.0)

Genes assigned to this bin (5):
Peaxi162Scf00047g01031 Peaxi162Scf00107g00211 Peaxi162Scf00289g00118 Peaxi162Scf00517g00043 Peaxi162Scf00860g00017

MapMan bin: RNA processing > ribonuclease activities > RNA-dependent RNase P complex > component RPP25/POP6 or RPP20/POP7
Identifier: 16.6.3.6
Parent bin: RNA processing > ribonuclease activities > RNA-dependent RNase P complex
